Protein translocation > peroxisome > importomer translocation system > receptor export system > Pex1-Pex6 subcomplex > component Pex6
Oryza sativa ssp. japonica, MapMan bin assignment (PLAZA 5.0)

Identifier: 23.4.1.5.1.2
Parent bin: Protein translocation > peroxisome > importomer translocation system > receptor export system > Pex1-Pex6 subcomplex

Genes assigned to this bin (1):
- LOC4337006 (peroxisomal ATPase PEX6)
